Organism: Rattus norvegicus (translated from human by orthology)

Regulation collected from pathway and interaction resources:
1. Cdk1 (Cyclin-dependent kinase 1) inhibits [this gene product] [HPRD, HPRD-phos, PhosphoPoint, PhosphoSite, SIGNOR, iPTMnet, phosphoELM; PMID 8404858, 8114763, 11466319, 21767532]
2. A0A8I5ZQD5 activates [this gene product] [Cui2007, HINT, HPRD, Lit-BM-17, SIGNOR, SPIKE, Wang; PMID 10086359, 11046156, 16713569]
3. Camk4 (Calcium/calmodulin-dependent protein kinase type IV) activates [this gene product] [CA1, Cui2007, Wang; PMID 7799965, 8523736]
4. Mapk3 (Mitogen-activated protein kinase 3) inhibits [this gene product] [PhosphoSite, SIGNOR; PMID 11466319, 21767532]
5. Prkca acts on [this gene product] [HPRD, HPRD-phos, NetworKIN, PhosphoPoint, PhosphoSite, iPTMnet; PMID 8404858, 17570479]
6. A0A8I6GCP2 acts on [this gene product] [HPRD, HPRD-phos, PhosphoPoint, PhosphoSite, iPTMnet; PMID 8404858]
7. Camk2g acts on [this gene product] [HPRD, HPRD-phos, PhosphoPoint, PhosphoSite, iPTMnet; PMID 8404858]
8. Csnk2a1 (Casein kinase II subunit alpha) acts on [this gene product] [HPRD, HPRD-phos, PhosphoPoint, PhosphoSite, iPTMnet; PMID 8404858]
9. Csnk2a2 acts on [this gene product] [HPRD, HPRD-phos, PhosphoPoint, iPTMnet; PMID 8404858]
10. Gsk3a (Glycogen synthase kinase-3 alpha) acts on [this gene product] [HPRD, HPRD-phos, PhosphoPoint, PhosphoSite, iPTMnet, phosphoELM; PMID 8404858]
11. Gsk3b acts on [this gene product] [HPRD, HPRD-phos, PhosphoPoint, PhosphoSite, iPTMnet, phosphoELM; PMID 8404858]
12. Prkaca acts on [this gene product] [HPRD, HPRD-phos, PhosphoPoint, PhosphoSite, iPTMnet; PMID 8404858]
13. Rps6kb1 (Ribosomal protein S6 kinase beta-1) activates [this gene product] [CA1, Cui2007, Wang; PMID 7923380]
14. Signalling regulators without a cited paper, each activates [this gene product]: Prkacb [Cui2007, Wang]; Prkar1a, Prkar1b, Prkar2a, Prkar2b, Pth [Wang]
15. Sp1 (Transcription factor Sp1) induces transcription of [this gene product] [ExTRI, IntAct, TRRUST, DoRothEA confidence A; PMID 21097497, 21757709, 22281835]
16. Foxp3 induces transcription of [this gene product] [GEREDB, HTRIdb; PMID 17372992, 20554955]
17. Creb1 (Cyclic AMP-responsive element-binding protein 1) induces transcription of [this gene product] [ExTRI, NTNU.Curated; PMID 11988318]
18. Fos (Protein c-Fos) induces transcription of [this gene product] [ENCODE-distal, PAZAR, TRRUST, DoRothEA confidence A; PMID 21757709]
19. Jun (Transcription factor Jun) induces transcription of [this gene product] [ENCODE-distal, ENCODE-proximal, JASPAR, TRRUST, DoRothEA confidence A; PMID 21757709]
20. Binding partners, no direction known: A6K8Z0 [HPRD, SPIKE; PMID 10373550, 16189514]; Creb3l1 [HPRD, SPIKE; PMID 12805554, 16189514]; Kif17 [Cui2007, Wang]; Tbp [HPRD, SPIKE; PMID 10409662, 16713569]

Target: Crem
Identifier: A0A8I6AD35